Coenzyme metabolism > iron-sulfur cluster assembly machinery > plastidial SUF system > assembly phase > SUF-BCD scaffold complex > component SUF-B
Capsicum annuum, MapMan bin assignment (PLAZA 5.0)

Identifier: 7.11.1.1.1.1
Parent bin: Coenzyme metabolism > iron-sulfur cluster assembly machinery > plastidial SUF system > assembly phase > SUF-BCD scaffold complex

Genes assigned to this bin (1):
- CAN.G569.15
